Amino sugar and nucleotide sugar metabolism - Peribacillus butanolivorans
KEGG pathway pbut00520
Organism: Peribacillus butanolivorans (Prokaryotes > Bacteria > Bacilli > Peribacillus)
The steps and any description are KEGG's general ones. This genome's genes are matched to them by orthology.
Class: Metabolism > Glycan biosynthesis and metabolism

## UDP-MurNAc biosynthesis, Fru-6P => UDP-MurNAc (module M00995, complete in this genome)
Step 1: D-Fructose 6-phosphate => D-Glucosamine 6-phosphate. L-Glutamine + D-Fructose 6-phosphate <=> L-Glutamate + D-Glucosamine 6-phosphate (R00768, EC 2.6.1.16). Catalysed by glutamine---fructose-6-phosphate transaminase (isomerizing): glmS (DTO10_12740).
Step 2: D-Glucosamine 6-phosphate <=> alpha-D-Glucosamine 1-phosphate. alpha-D-Glucosamine 1-phosphate <=> D-Glucosamine 6-phosphate (R02060, EC 5.4.2.10). Catalysed by phosphoglucosamine mutase: DTO10_12735.
Step 3: alpha-D-Glucosamine 1-phosphate => N-Acetyl-alpha-D-glucosamine 1-phosphate. Acetyl-CoA + alpha-D-Glucosamine 1-phosphate <=> CoA + N-Acetyl-alpha-D-glucosamine 1-phosphate (R05332, EC 2.3.1.157). Catalysed by bifunctional UDP-N-acetylglucosamine pyrophosphorylase / glucosamine-1-phosphate N-acetyltransferase: DTO10_12005.
Step 4: N-Acetyl-alpha-D-glucosamine 1-phosphate => UDP-N-acetyl-alpha-D-glucosamine. UTP + N-Acetyl-alpha-D-glucosamine 1-phosphate <=> Diphosphate + UDP-N-acetyl-alpha-D-glucosamine (R00416, EC 2.7.7.23). Catalysed by bifunctional UDP-N-acetylglucosamine pyrophosphorylase / glucosamine-1-phosphate N-acetyltransferase: DTO10_12005.
Step 5: UDP-N-acetyl-alpha-D-glucosamine => UDP-N-acetyl-3-(1-carboxyvinyl)-D-glucosamine. Phosphoenolpyruvate + UDP-N-acetyl-alpha-D-glucosamine <=> UDP-N-acetyl-3-(1-carboxyvinyl)-D-glucosamine + Orthophosphate (R00660, EC 2.5.1.7). Catalysed by UDP-N-acetylglucosamine 1-carboxyvinyltransferase: murA (DTO10_10585), DTO10_10860.
Step 6: UDP-N-acetyl-3-(1-carboxyvinyl)-D-glucosamine => UDP-N-acetylmuramate. UDP-N-acetylmuramate + NAD+ <=> UDP-N-acetyl-3-(1-carboxyvinyl)-D-glucosamine + NADH + H+ (R03191, EC 1.3.1.98). Catalysed by UDP-N-acetylmuramate dehydrogenase: DTO10_20085. Alternatively: UDP-N-acetylmuramate + NADP+ <=> UDP-N-acetyl-3-(1-carboxyvinyl)-D-glucosamine + NADPH + H+ (R03192, EC 1.3.1.98). Catalysed by UDP-N-acetylmuramate dehydrogenase: DTO10_20085.

## UDP-Glc biosynthesis, Glc => UDP-Glc (module M00549, complete in this genome)
Step 1: alpha-D-Glucose => alpha-D-Glucose 6-phosphate. ATP + alpha-D-Glucose <=> ADP + alpha-D-Glucose 6-phosphate (R01786, EC 2.7.1.2). Catalysed by glucokinase: DTO10_03245, DTO10_12590, DTO10_13415.
Step 2: alpha-D-Glucose 6-phosphate <=> D-Glucose 1-phosphate. D-Glucose 1-phosphate <=> alpha-D-Glucose 6-phosphate (R00959, EC 5.4.2.2). Catalysed by phosphoglucomutase: DTO10_17145.
Step 3: D-Glucose 1-phosphate <=> UDP-glucose. UTP + D-Glucose 1-phosphate <=> Diphosphate + UDP-glucose (R00289, EC 2.7.7.9). Catalysed by UTP--glucose-1-phosphate uridylyltransferase: galU (DTO10_04020), galU (DTO10_07830), galU (DTO10_07985).

## UDP-GlcA/GalA biosynthesis, UDP-Glc => UDP-GlcA => UDP-GalA (module M00999, complete in this genome)
Step 1: UDP-glucose => UDP-glucuronate. UDP-glucose + H2O + 2 NAD+ <=> UDP-glucuronate + 2 NADH + 2 H+ (R00286, EC 1.1.1.22). Catalysed by UDPglucose 6-dehydrogenase: DTO10_03980, DTO10_18030.
Step 2: UDP-glucuronate <=> UDP-D-galacturonate (R01385, EC 5.1.3.6). Catalysed by UDP-glucuronate 4-epimerase: DTO10_03975, DTO10_18040.

## Further reactions
  D-Fructose 6-phosphate <=> D-Mannose 6-phosphate. D-Mannose 6-phosphate <=> D-Fructose 6-phosphate (R00772, EC 5.3.1.8). Catalysed by mannose-6-phosphate isomerase: manA (DTO10_12600).
  UDP-glucose <=> UDP-alpha-D-galactose (R00291, EC 5.1.3.2). Catalysed by UDP-glucose 4-epimerase: DTO10_03940, galE (DTO10_07975).
  D-Glucosamine 6-phosphate => D-Fructose 6-phosphate. D-Glucosamine 6-phosphate + H2O <=> D-Fructose 6-phosphate + Ammonia (R00765, EC 3.5.99.6). Catalysed by glucosamine-6-phosphate deaminase: nagB (DTO10_12930).
  UDP-N-acetyl-alpha-D-glucosamine <=> UDP-N-acetyl-D-mannosamine (R00420, EC 5.1.3.14). Catalysed by UDP-N-acetylglucosamine 2-epimerase (non-hydrolysing): DTO10_08495, DTO10_10710.
  N-Acetyl-D-mannosamine 6-phosphate <=> N-Acetyl-D-glucosamine 6-phosphate. N-Acetyl-D-glucosamine 6-phosphate <=> N-Acetyl-D-mannosamine 6-phosphate (R02087, EC 5.1.3.9). Catalysed by N-acylglucosamine-6-phosphate 2-epimerase: DTO10_22815.
  N-Acetyl-D-glucosamine 6-phosphate => D-Glucosamine 6-phosphate. N-Acetyl-D-glucosamine 6-phosphate + H2O <=> D-Glucosamine 6-phosphate + Acetate (R02059, EC 3.5.1.25). Catalysed by N-acetylglucosamine-6-phosphate deacetylase: nagA (DTO10_12935).
  N-Acetyl-D-glucosamine => N-Acetyl-D-glucosamine 6-phosphate. Protein N(pi)-phospho-L-histidine + N-Acetyl-D-glucosamine <=> Protein histidine + N-Acetyl-D-glucosamine 6-phosphate (R05199, EC 2.7.1.193). Catalysed by N-acetylglucosamine PTS system EIICBA or EIICB component: DTO10_12940, DTO10_24340.
  Chitobiose => N-Acetyl-D-glucosamine. Chitobiose + H2O <=> 2 N-Acetyl-D-glucosamine (R00022, EC 3.2.1.52). Catalysed by beta-N-acetylhexosaminidase: DTO10_08920, DTO10_24330.
  N-Acetylmuramic acid 6-phosphate <=> N-Acetyl-D-glucosamine 6-phosphate. (R)-Lactate + N-Acetyl-D-glucosamine 6-phosphate <=> N-Acetylmuramic acid 6-phosphate + H2O (R08555, EC 4.2.1.126). Catalysed by N-acetylmuramic acid 6-phosphate etherase: murQ (DTO10_24310).
  alpha-D-Glucose 6-phosphate <=> beta-D-Fructose 6-phosphate (R02740, EC 5.3.1.9). Catalysed by glucose-6-phosphate isomerase: DTO10_09195.
  alpha-D-Glucose 6-phosphate <=> D-Fructose 6-phosphate (R13199, EC 5.3.1.9). Catalysed by glucose-6-phosphate isomerase: DTO10_09195.
  D-Glucose 1-phosphate <=> ADP-glucose. ATP + D-Glucose 1-phosphate <=> Diphosphate + ADP-glucose (R00948, EC 2.7.7.27). Catalysed by glucose-1-phosphate adenylyltransferase: glgD (DTO10_00200), DTO10_00205.
  D-Glucose => alpha-D-Glucose 6-phosphate. Protein N(pi)-phospho-L-histidine + D-Glucose <=> Protein histidine + alpha-D-Glucose 6-phosphate (R02738, EC 2.7.1.199). Catalysed by maltose/glucose PTS system EIICB component: DTO10_22820; glucose PTS system EIICBA or EIICB component: DTO10_13670.

## Modules complete in this genome
  UDP-Glc biosynthesis, Glc => UDP-Glc (M00549)
  UDP-GlcNAc biosynthesis, prokaryotes, Fru-6P => UDP-GlcNAc (M00909)
  UDP-MurNAc biosynthesis, Fru-6P => UDP-MurNAc (M00995)
  UDP-GlcA/GalA biosynthesis, UDP-Glc => UDP-GlcA => UDP-GalA (M00999)
